Pathway: Monobactam biosynthesis - Candidatus Electrothrix aestuarii
KEGG pathway eaj00261
Organism: Candidatus Electrothrix aestuarii (Prokaryotes > Bacteria > Thermodesulfobacteriota > Electrothrix)
Derived from the reference map by orthology, which does not show that the pathway is active here.
Only part of this genome's gene assignments is listed here.
Class: Metabolism > Biosynthesis of other secondary metabolites

## Reactions
  L-Aspartate => 4-Phospho-L-aspartate. ATP + L-Aspartate <=> ADP + 4-Phospho-L-aspartate (R00480, EC 2.7.2.4). Catalysed by aspartate kinase: Q3M24_20420.
  Pyruvate + L-Aspartate 4-semialdehyde => (2S,4S)-4-Hydroxy-2,3,4,5-tetrahydrodipicolinate. L-Aspartate 4-semialdehyde + Pyruvate <=> (2S,4S)-4-Hydroxy-2,3,4,5-tetrahydrodipicolinate + H2O (R10147, EC 4.3.3.7). Catalysed by 4-hydroxy-tetrahydrodipicolinate synthase: dapA (Q3M24_07275).
  (2S,4S)-4-Hydroxy-2,3,4,5-tetrahydrodipicolinate => 2,3,4,5-Tetrahydrodipicolinate. 2,3,4,5-Tetrahydrodipicolinate + NAD+ + H2O <=> (2S,4S)-4-Hydroxy-2,3,4,5-tetrahydrodipicolinate + NADH + H+ (R04198, EC 1.17.1.8). Catalysed by 4-hydroxy-tetrahydrodipicolinate reductase: dapB (Q3M24_07310).
  (2S,4S)-4-Hydroxy-2,3,4,5-tetrahydrodipicolinate => 2,3,4,5-Tetrahydrodipicolinate. 2,3,4,5-Tetrahydrodipicolinate + NADP+ + H2O <=> (2S,4S)-4-Hydroxy-2,3,4,5-tetrahydrodipicolinate + NADPH + H+ (R04199, EC 1.17.1.8). Catalysed by 4-hydroxy-tetrahydrodipicolinate reductase: dapB.

## Other genes on the map
  asd (Q3M24_15695): aspartate-semialdehyde dehydrogenase [K00133; EC 1.2.1.11]
